Organism: Brassica rapa
Source: MapMan bin assignment (PLAZA 5.0)

Genes assigned to this bin (4):
BraA08t34990Z, BraA09t41381Z, BraA07t31504Z, BraA07t30985Z

MapMan bin: Cell cycle organisation > cell cycle control > cyclin-dependent regulation > cyclin-dependent protein kinase complex > catalytic component CDKD
Identifier: 13.1.1.2.4
Parent bin: Cell cycle organisation > cell cycle control > cyclin-dependent regulation > cyclin-dependent protein kinase complex
